A KEGG organism pathway
Organism: Neorickettsia helminthoeca (Prokaryotes > Bacteria > Alphaproteobacteria > Neorickettsia)
The steps and any description are KEGG's general ones. This genome's genes are matched to them by orthology.
Only part of this genome's gene assignments is listed here.

Reaction sequence 1 (genes listed for only part of it)
(1) L-Glutamate => L-Glutamyl-tRNA(Glu). tRNA(Glu) + L-Glutamate + ATP <=> L-Glutamyl-tRNA(Glu) + Diphosphate + AMP (R05578, EC 6.1.1.17). Catalysed by glutamyl-tRNA synthetase: NHE_0492, NHE_0698.
(2) L-Glutamyl-tRNA(Glu) => (S)-4-Amino-5-oxopentanoate. Reaction R04109.
(3) (S)-4-Amino-5-oxopentanoate => 5-Aminolevulinate. Reaction R02272.
(4) 5-Aminolevulinate => Porphobilinogen. 2 5-Aminolevulinate <=> Porphobilinogen + 2 H2O (R00036, EC 4.2.1.24). Catalysed by porphobilinogen synthase: NHE_0376.
(5) Porphobilinogen => Hydroxymethylbilane. 4 Porphobilinogen + H2O <=> Hydroxymethylbilane + 4 Ammonia (R00084, EC 2.5.1.61). Catalysed by hydroxymethylbilane synthase: hemC (NHE_0366).
(6) Hydroxymethylbilane => Uroporphyrinogen III. Hydroxymethylbilane <=> Uroporphyrinogen III + H2O (R03165, EC 4.2.1.75). Catalysed by uroporphyrinogen-III synthase: NHE_0414.
(7) Uroporphyrinogen III => Coproporphyrinogen III. Uroporphyrinogen III <=> Coproporphyrinogen III + 4 CO2 (R03197, EC 4.1.1.37). Catalysed by uroporphyrinogen decarboxylase: NHE_0001.
(8) Coproporphyrinogen III => Protoporphyrinogen IX. Coproporphyrinogen III + Oxygen <=> Protoporphyrinogen IX + 2 CO2 + 2 H2O (R03220, EC 1.3.3.3). Catalysed by coproporphyrinogen III oxidase: NHE_0425.
(9) Protoporphyrinogen IX => Protoporphyrin. Protoporphyrinogen IX + 3 Acceptor <=> Protoporphyrin + 3 Reduced acceptor (R12605, EC 1.3.99.-). Catalysed by protoporphyrinogen IX oxidase: NHE_0338.
(10) Protoporphyrin => Heme. Protoporphyrin + Fe2+ <=> Heme + 2 H+ (R00310, EC 4.98.1.1). Catalysed by protoporphyrin/coproporphyrin ferrochelatase: hemH (NHE_0748).

Further reactions
Coproporphyrin III => Fe-coproporphyrin III. Fe-coproporphyrin III + 2 H+ <=> Coproporphyrin III + Fe2+ (R11329, EC 4.99.1.9). Catalysed by protoporphyrin/coproporphyrin ferrochelatase: hemH.
Glycine => 5-Aminolevulinate. Succinyl-CoA + Glycine <=> 5-Aminolevulinate + CoA + CO2 (R00830, EC 2.3.1.37). Catalysed by 5-aminolevulinate synthase: hemA (NHE_0791).
Uroporphyrinogen I => Coproporphyrinogen I. Uroporphyrinogen I <=> Coproporphyrinogen I + 4 CO2 (R04972, EC 4.1.1.37). Catalysed by uroporphyrinogen decarboxylase: NHE_0001.
Fe2+ => Fe3+. Oxygen + 4 Fe2+ + 4 H+ <=> 4 Fe3+ + 2 H2O (R00078, EC 1.16.3.1). Catalysed by bacterioferritin: bfr (NHE_0335).
Heme => Heme O. Heme + H2O + trans,trans-Farnesyl diphosphate <=> Heme O + Diphosphate (R07411, EC 2.5.1.141). Catalysed by heme o synthase: cyoE (NHE_0597).
Heme O => Heme A. Heme O + H2O + 2 Acceptor <=> Heme A + 2 Reduced acceptor (R07412, EC 1.17.99.9). Catalysed by heme a synthase: NHE_0815.

Name of this pathway: Porphyrin metabolism - Neorickettsia helminthoeca
KEGG pathway nhm00860
Class: Metabolism > Metabolism of cofactors and vitamins
